One subsystem of 2730922.3 (emmamglass/ProbioticsAndWomensHealth), a genome-scale metabolic model of Acinetobacter geminorum: 26 reactions and 17 genes.
The model file names no subsystems; reactions are grouped by the subsystem or pathway that their identifiers have in BiGG, VMH, KEGG or MetaCyc, so a group may be only a fragment of its pathway.
The model names genes by KEGG entries, such as acc:BDGL_003211. These are probably homologs, not this organism's own genes.

- 3-Oxododecanoyl-CoA + CoA ⇌ Acetyl-CoA + Decanoyl-CoA in the cytosol. 3-ketoacyl-CoA thiolase (EC 2.3.1.16), encoded by acc:BDGL_003211 or acd:AOLE_08600 or abk:LX00_10125.
- Acetyl-CoA + Butyryl-CoA ⇌ 3-Oxohexanoyl-CoA + CoA in the cytosol. Acetyl-Coa C-Acyltransferase, Putative / 3-Ketoacyl-Coa Thiolase, Putative (EC 2.3.1.16, 2.3.1.9), encoded by acb:A1S_1729 or acc:BDGL_003211 or abad:ABD1_27970 or acd:AOLE_08600 or abk:LX00_10125 or acc:BDGL_002304 or ano:RR32_07600.
- NADH + H+ + 3-Oxohexanoyl-CoA ⇌ NAD + (S)-Hydroxyhexanoyl-CoA in the cytosol. 3-Hydroxyacyl-Coa Dehydrogenase (C6:0) (EC 1.1.1.211, 1.1.1.35), encoded by malu:KU6B_13460 or acw:A0J50_02955 or acc:BDGL_003212.
- (S)-Hydroxyhexanoyl-CoA ⇌ H2O + (2E)-Hexenoyl-CoA in the cytosol. Enoyl-Coa Hydratase (C6:0) (EC 4.2.1.-, 4.2.1.17, 4.2.1.74), encoded by acw:A0J50_17150 or lfa:LFA_0934 or pspg:AK823_06965 or acw:A0J50_02955 or acc:BDGL_003212 or dex:HWD60_13890 or abaz:P795_13000.
- (2E)-Hexenoyl-CoA + NADPH + H+ ⇌ Hexanoyl-CoA + NADP in the cytosol. Trans-Hex-2-Enoyl-Coa Reductase (EC 1.3.1.38, 1.3.1.8), encoded by lab:LA76x_3791.
- Acetyl-CoA + Hexanoyl-CoA ⇌ 3-Oxooctanoyl-CoA + CoA in the cytosol. Acetyl-Coa C-Acyltransferase, Putative / 3-Ketoacyl-Coa Thiolase, Putative (EC 2.3.1.16), encoded by acc:BDGL_003211 or acd:AOLE_08600 or abk:LX00_10125.
- NADH + H+ + 3-Oxooctanoyl-CoA ⇌ NAD + (S)-Hydroxyoctanoyl-CoA in the cytosol. 3-Hydroxyacyl-Coa Dehydrogenase (C8:0) (EC 1.1.1.211, 1.1.1.35), encoded by malu:KU6B_13460 or acw:A0J50_02955 or acc:BDGL_003212.
- (S)-Hydroxyoctanoyl-CoA ⇌ H2O + (2E)-Octenoyl-CoA in the cytosol. Enoyl-Coa Hydratase (C8:0) (EC 4.2.1.17, 4.2.1.74), encoded by acw:A0J50_17150 or lfa:LFA_0934 or pspg:AK823_06965 or acw:A0J50_02955 or acc:BDGL_003212 or dex:HWD60_13890 or abaz:P795_13000.
- (2E)-Octenoyl-CoA + NADPH + H+ ⇌ Octanoyl-CoA + NADP in the cytosol. Trans-Oct-2-Enoyl-Coa Reductase (EC 1.3.1.38, 1.3.1.8), encoded by lab:LA76x_3791.
- 3-Oxodecanoyl-CoA + CoA ⇌ Acetyl-CoA + Octanoyl-CoA in the cytosol. 3-ketoacyl-CoA thiolase (EC 2.3.1.16), encoded by acc:BDGL_003211 or acd:AOLE_08600 or abk:LX00_10125.
- 3-Oxopalmitoyl-CoA + CoA ⇌ Acetyl-CoA + Myristoyl-CoA in the cytosol. 3-ketoacyl-CoA thiolase (EC 2.3.1.155, 2.3.1.16), encoded by acc:BDGL_003211 or acd:AOLE_08600 or abk:LX00_10125.
- 3-Oxotetradecanoyl-CoA + CoA ⇌ Acetyl-CoA + Lauroyl-CoA in the cytosol. 3-ketoacyl-CoA thiolase (EC 2.3.1.16), encoded by acc:BDGL_003211 or acd:AOLE_08600 or abk:LX00_10125.
- Lauroyl-CoA + NADP ⇌ (2E)-Dodecenoyl-CoA + NADPH + H+ in the cytosol. NADPH-dependent trans-2-enoyl-CoA reductase (EC 1.3.1.38, 1.3.1.8), encoded by lab:LA76x_3791.
- (S)-3-Hydroxydodecanoyl-CoA ⇌ H2O + (2E)-Dodecenoyl-CoA in the cytosol. Enoyl-Coa Hydratase (C12:0) (EC 4.2.1.17, 4.2.1.74), encoded by acw:A0J50_17150 or lfa:LFA_0934 or pspg:AK823_06965 or acw:A0J50_02955 or acc:BDGL_003212 or dex:HWD60_13890 or abaz:P795_13000.
- (2E)-Tetradecenoyl-CoA + NADPH + H+ ⇌ Myristoyl-CoA + NADP in the cytosol. Trans-Tetradec-2-Enoyl-Coa Reductase (EC 1.3.1.38, 1.3.1.8), encoded by lab:LA76x_3791.
- (2E)-Decenoyl-CoA + NADPH + H+ ⇌ Decanoyl-CoA + NADP in the cytosol. Trans-Dec-2-Enoyl-Coa Reductase (EC 1.3.1.38, 1.3.1.8), encoded by lab:LA76x_3791.
- NADH + H+ + 3-Oxopalmitoyl-CoA ⇌ NAD + (S)-3-Hydroxyhexadecanoyl-CoA in the cytosol. 3-Hydroxyacyl-Coa Dehydrogenase (C16:0) (EC 1.1.1.211, 1.1.1.35), encoded by malu:KU6B_13460 or acw:A0J50_02955 or acc:BDGL_003212.
- (S)-3-Hydroxyhexadecanoyl-CoA ⇌ H2O + (2E)-Hexadecenoyl-CoA in the cytosol. Enoyl-Coa Hydratase (C16:0) (EC 4.2.1.17, 4.2.1.74), encoded by acw:A0J50_17150 or lfa:LFA_0934 or pspg:AK823_06965 or acw:A0J50_02955 or acc:BDGL_003212 or dex:HWD60_13890 or abaz:P795_13000.
- (2E)-Hexadecenoyl-CoA + NADPH + H+ ⇌ Palmitoyl-CoA + NADP in the cytosol. Hexadecanoyl-Coa:Nadp+ Trans-2-Oxidoreductase; (EC 1.3.1.38, 1.3.1.8), encoded by lab:LA76x_3791.
- H2O + Palmitoyl-CoA → CoA + H+ + Palmitate in the cytosol. Palmitoyl-Coa Deacylase (EC 3.1.2.2, 3.1.2.22), encoded by alus:STSP2_01269.
- NADH + H+ + 3-Oxodecanoyl-CoA ⇌ NAD + (S)-Hydroxydecanoyl-CoA in the cytosol. 3-Hydroxyacyl-Coa Dehydrogenase (C10:0) (EC 1.1.1.211, 1.1.1.35), encoded by malu:KU6B_13460.
- (S)-Hydroxydecanoyl-CoA ⇌ H2O + (2E)-Decenoyl-CoA in the cytosol. Enoyl-Coa Hydratase (C10:0) (EC 4.2.1.17, 4.2.1.74), encoded by acw:A0J50_17150 or lfa:LFA_0934 or pspg:AK823_06965 or acw:A0J50_02955 or acc:BDGL_003212 or dex:HWD60_13890 or abaz:P795_13000.
- NADH + H+ + 3-Oxododecanoyl-CoA ⇌ NAD + (S)-3-Hydroxydodecanoyl-CoA in the cytosol. 3-Hydroxyacyl-Coa Dehydrogenase (C12:0) (EC 1.1.1.211, 1.1.1.35), encoded by malu:KU6B_13460 or acw:A0J50_02955 or acc:BDGL_003212.
- NADH + H+ + 3-Oxotetradecanoyl-CoA ⇌ NAD + (S)-3-Hydroxytetradecanoyl-CoA in the cytosol. 3-Hydroxyacyl-Coa Dehydrogenase (C14:0) (EC 1.1.1.211, 1.1.1.35), encoded by malu:KU6B_13460 or acw:A0J50_02955 or acc:BDGL_003212.
- (S)-3-Hydroxytetradecanoyl-CoA ⇌ H2O + (2E)-Tetradecenoyl-CoA in the cytosol. Enoyl-Coa Hydratase (C14:0) (EC 4.2.1.17, 4.2.1.74), encoded by acw:A0J50_17150 or lfa:LFA_0934 or pspg:AK823_06965 or acw:A0J50_02955 or acc:BDGL_003212 or dex:HWD60_13890 or abaz:P795_13000.
- (S)-3-Hydroxyacyl-CoA ⇌ trans-2-Enoyl-CoA + H2O in the cytosol. (3S)-3-Hydroxyacyl-CoA hydro-lyase (EC 4.2.1.-, 4.2.1.134, 4.2.1.17), encoded by dex:HWD60_13890.

Subsystem: Fatty acid elongation